EMBL GEMs Bartonella apis BBC0122: Membrane Lipid Metabolism
Organism: Bartonella apis BBC0122
49 reactions and 22 genes.
The model file names no subsystems; reactions are grouped by the subsystem or pathway that their identifiers have in BiGG, VMH, KEGG or MetaCyc, so a group may be only a fragment of its pathway.

- 3-Oxododecanoyl-CoA + CoA => Acetyl-CoA + Decanoyl-CoA (n-C10:0CoA) in the cytosol. Acetyl-CoA C-acyltransferase (decanoyl-CoA) (r) (EC 2.3.1.9), encoded by WP_077990525.1.
- 2 Acetyl-CoA <=> Acetoacetyl-CoA + CoA in the cytosol. Acetyl-CoA C-acetyltransferase (EC 2.3.1.9), encoded by WP_077990525.1 or WP_077990844.1 or WP_077990915.1.
- Acetoacetyl-CoA + H+ + NADH <=> (S)-3-Hydroxybutanoyl-CoA + NAD+ in the cytosol. 3-hydroxyacyl-CoA dehydrogenase (acetoacetyl-CoA) (EC 1.1.1.35), encoded by WP_077990220.1.
- (S)-3-Hydroxybutanoyl-CoA <=> Crotonoyl-CoA + H2O in the cytosol. 3-hydroxyacyl-CoA dehydratase (3-hydroxybutanoyl-CoA) (EC 4.2.1.55), encoded by WP_077990918.1 or WP_077990928.1.
- Butanoyl-CoA + FAD <=> Crotonoyl-CoA + FADH2 in the cytosol. Acyl-CoA dehydrogenase (butanoyl-CoA) (EC 1.3.99.3), encoded by WP_077990911.1 or WP_077990913.1 or WP_077992680.1.
- (S)-3-Hydroxybutanoyl-CoA + NAD+ => Acetoacetyl-CoA + H+ + NADH in the cytosol. 3-hydroxyacyl-CoA dehydrogenase (acetoacetyl-CoA) (EC 1.1.1.35), encoded by WP_077990918.1.
- Acetyl-CoA + Butanoyl-CoA <=> 3-Oxohexanoyl-CoA + CoA in the cytosol. Acetyl-CoA C-acyltransferase (butanoyl-CoA) (r) (EC 2.3.1.9), encoded by WP_077990525.1.
- 3-Oxohexanoyl-CoA + H+ + NADH <=> (S)-3-Hydroxyhexanoyl-CoA + NAD+ in the cytosol. 3-hydroxyacyl-CoA dehydrogenase (3-oxohexanoyl-CoA) (EC 1.1.1.35), encoded by WP_077990220.1.
- (S)-3-Hydroxyhexanoyl-CoA <=> H2O + Trans-Hex-2-enoyl-CoA in the cytosol. 3-hydroxyacyl-CoA dehydratase (3-hydroxyhexanoyl-CoA) (EC 4.2.1.74), encoded by WP_077990928.1.
- FAD + Hexanoyl-CoA (n-C6:0CoA) <=> FADH2 + Trans-Hex-2-enoyl-CoA in the cytosol. Acyl-CoA dehydrogenase (hexanoyl-CoA) (EC 1.3.99.3), encoded by WP_077990911.1 or WP_077990913.1 or WP_077992680.1.
- Acetyl-CoA + Hexanoyl-CoA (n-C6:0CoA) <=> 3-Oxooctanoyl-CoA + CoA in the cytosol. Acetyl-CoA C-acyltransferase (hexanoyl-CoA) (r) (EC 2.3.1.9), encoded by WP_077990525.1.
- 3-Oxooctanoyl-CoA + H+ + NADH <=> (S)-3-Hydroxyoctanoyl-CoA + NAD+ in the cytosol. 3-hydroxyacyl-CoA dehydrogenase (3-oxooctanoyl-CoA) (EC 1.1.1.35), encoded by WP_077990220.1.
- (S)-3-Hydroxyoctanoyl-CoA <=> H2O + Trans-Oct-2-enoyl-CoA in the cytosol. 3-hydroxyacyl-CoA dehydratase (3-hydroxyoctanoyl-CoA) (EC 4.2.1.74), encoded by WP_077990928.1.
- FAD + Octanoyl-CoA (n-C8:0CoA) <=> FADH2 + Trans-Oct-2-enoyl-CoA in the cytosol. Acyl-CoA dehydrogenase (octanoyl-CoA) (EC 1.3.99.3), encoded by WP_077990911.1 or WP_077990913.1 or WP_077992680.1.
- Acetyl-CoA + Octanoyl-CoA (n-C8:0CoA) <=> 3-Oxodecanoyl-CoA + CoA in the cytosol. Acetyl-CoA C-acyltransferase (octanoyl-CoA) (r) (EC 2.3.1.9), encoded by WP_077990525.1.
- 3-Oxodecanoyl-CoA + H+ + NADH <=> (S)-3-Hydroxydecanoyl-CoA + NAD+ in the cytosol. 3-hydroxyacyl-CoA dehydrogenase (3-oxodecanoyl-CoA) (EC 1.1.1.35), encoded by WP_077990220.1.
- (S)-3-Hydroxydecanoyl-CoA <=> Trans-Dec-2-enoyl-CoA + H2O in the cytosol. 3-hydroxyacyl-CoA dehydratase (3-hydroxydecanoyl-CoA) (EC 4.2.1.74), encoded by WP_077990928.1.
- Decanoyl-CoA (n-C10:0CoA) + FAD <=> Trans-Dec-2-enoyl-CoA + FADH2 in the cytosol. Acyl-CoA dehydrogenase (decanoyl-CoA) (EC 1.3.99.3), encoded by WP_077990911.1 or WP_077990913.1 or WP_077992680.1.
- Acetyl-CoA + Dodecanoyl-CoA (n-C12:0CoA) <=> 3-Oxotetradecanoyl-CoA + CoA in the cytosol. Acetyl-CoA C-acyltransferase (dodecanoyl-CoA) (r) (EC 2.3.1.9), encoded by WP_077990525.1.
- 3-Oxotetradecanoyl-CoA + H+ + NADH <=> (S)-3-Hydroxytetradecanoyl-CoA + NAD+ in the cytosol. 3-hydroxyacyl-CoA dehydrogenase (3-oxotetradecanoyl-CoA) (EC 1.1.1.35), encoded by WP_077990220.1.
- (S)-3-Hydroxytetradecanoyl-CoA <=> H2O + Trans-Tetradec-2-enoyl-CoA in the cytosol. 3-hydroxyacyl-CoA dehydratase (3-hydroxytetradecanoyl-CoA) (EC 4.2.1.74), encoded by WP_077990928.1.
- FAD + Tetradecanoyl-CoA (n-C14:0CoA) <=> FADH2 + Trans-Tetradec-2-enoyl-CoA in the cytosol. Acyl-CoA dehydrogenase (tetradecanoyl-CoA) (EC 1.3.99.3), encoded by WP_077990911.1 or WP_077990913.1 or WP_077992680.1.
- Tetradecenoyl-CoA (n-C14:1CoA) <=> Trans-Tetradec-2-enoyl-CoA in the cytosol. 3-cis-2-trans-enoyl-CoA isomerase (EC 5.3.3.8), encoded by WP_077990928.1.
- Acetyl-CoA + Tetradecanoyl-CoA (n-C14:0CoA) <=> 3-Oxohexadecanoyl-CoA + CoA in the cytosol. Acetyl-CoA C-acyltransferase (tetradecanoyl-CoA) (r) (EC 2.3.1.9), encoded by WP_077990525.1.
- 3-Oxohexadecanoyl-CoA + H+ + NADH <=> (S)-3-Hydroxyhexadecanoyl-CoA + NAD+ in the cytosol. 3-hydroxyacyl-CoA dehydrogenase (3-oxohexadecanoyl-CoA) (EC 1.1.1.35), encoded by WP_077990220.1.
- (S)-3-Hydroxyhexadecanoyl-CoA <=> H2O + Trans-Hexadec-2-enoyl-CoA in the cytosol. 3-hydroxyacyl-CoA dehydratase (3-hydroxyhexadecanoyl-CoA) (EC 4.2.1.74), encoded by WP_077990928.1.
- FAD + Palmitoyl-CoA (n-C16:0CoA) <=> FADH2 + Trans-Hexadec-2-enoyl-CoA in the cytosol. Acyl-CoA dehydrogenase (hexadecanoyl-CoA) (EC 1.3.99.3), encoded by WP_077990911.1 or WP_077990913.1 or WP_077992680.1.
- Hexadecenoyl-CoA (n-C16:1CoA) <=> Trans-Hexadec-2-enoyl-CoA in the cytosol. 3-cis-2-trans-enoyl-CoA isomerase (EC 5.3.3.8), encoded by WP_077990928.1.
- Acetyl-CoA + ATP + Bicarbonate => ADP + H+ + Malonyl-CoA + Phosphate in the cytosol. Acetyl-CoA carboxylase (EC 6.4.1.2), encoded by WP_077990247.1 and WP_077990462.1 and WP_077992389.1 and WP_077992390.1.
- Acyl carrier protein + Malonyl-CoA <=> CoA + Malonyl-[acyl-carrier protein] in the cytosol. Malonyl-CoA-ACP transacylase (EC 2.3.1.86), encoded by WP_077991715.1.
- Acetoacetyl-ACP + 14 H+ + 4 Malonyl-[acyl-carrier protein] + 10 NADPH => 4 Acyl carrier protein + 4 CO2 + Dodecanoyl-ACP (n-C12:0ACP) + 5 H2O + 10 NADP+ in the cytosol. Fatty acid biosynthesis (n-C12:0), encoded by (WP_077990653.1 and WP_077990654.1 and WP_077990655.1 and WP_077991717.1) or (WP_077990653.1 and WP_077990654.1 and WP_077991717.1 and WP_077991901.1) or (WP_077990653.1 and WP_077990655.1 and WP_077991717.1 and WP_077991721.1) or (WP_077990653.1 and WP_077991717.1 and WP_077991721.1 and WP_077991901.1).
- Acyl carrier protein + Acetyl-CoA <=> Acetyl-ACP + CoA in the cytosol. Acetyl-CoA ACP transacylase (EC 2.3.1.86), encoded by WP_077990654.1 or WP_077991721.1 or WP_077991965.1 or (WP_077991719.1 and WP_077991965.1).
- Acetyl-ACP + H+ + Malonyl-[acyl-carrier protein] => Acyl carrier protein + Acetoacetyl-ACP + CO2 in the cytosol. Beta-ketoacyl-ACP synthase (EC 2.3.1.86), encoded by WP_077990654.1 or WP_077991721.1 or WP_077991965.1.
- Acetoacetyl-ACP + 17 H+ + 5 Malonyl-[acyl-carrier protein] + 12 NADPH => 5 Acyl carrier protein + 5 CO2 + 6 H2O + Myristoyl-ACP (n-C14:0ACP) + 12 NADP+ in the cytosol. Fatty acid biosynthesis (n-C14:0), encoded by (WP_077990653.1 and WP_077990654.1 and WP_077990655.1 and WP_077991717.1) or (WP_077990653.1 and WP_077990654.1 and WP_077991717.1 and WP_077991901.1) or (WP_077990653.1 and WP_077990655.1 and WP_077991717.1 and WP_077991721.1) or (WP_077990653.1 and WP_077991717.1 and WP_077991721.1 and WP_077991901.1).
- Acetoacetyl-ACP + 16 H+ + 5 Malonyl-[acyl-carrier protein] + 11 NADPH => 5 Acyl carrier protein + 5 CO2 + 6 H2O + 11 NADP+ + Cis-tetradec-7-enoyl-[acyl-carrier protein] (n-C14:1) in the cytosol. Fatty acid biosynthesis (n-C14:1), encoded by WP_077990653.1 and WP_077990654.1 and WP_077990655.1 and WP_077991717.1 and WP_077991901.1.
- Acetoacetyl-ACP + 20 H+ + 6 Malonyl-[acyl-carrier protein] + 14 NADPH => 6 Acyl carrier protein + 6 CO2 + 7 H2O + 14 NADP+ + Palmitoyl-ACP (n-C16:0ACP) in the cytosol. Fatty acid biosynthesis (n-C16:0), encoded by (WP_077990653.1 and WP_077990654.1 and WP_077990655.1 and WP_077991717.1) or (WP_077990653.1 and WP_077990654.1 and WP_077991717.1 and WP_077991901.1) or (WP_077990653.1 and WP_077990655.1 and WP_077991717.1 and WP_077991721.1) or (WP_077990653.1 and WP_077991717.1 and WP_077991721.1 and WP_077991901.1).
- Acetoacetyl-ACP + 19 H+ + 6 Malonyl-[acyl-carrier protein] + 13 NADPH => 6 Acyl carrier protein + 6 CO2 + 7 H2O + Cis-hexadec-9-enoyl-[acyl-carrier protein] (n-C16:1) + 13 NADP+ in the cytosol. Fatty acid biosynthesis (n-C16:1), encoded by WP_077990653.1 and WP_077990654.1 and WP_077990655.1 and WP_077991717.1 and WP_077991901.1.
- Acetoacetyl-ACP + 22 H+ + 7 Malonyl-[acyl-carrier protein] + 15 NADPH => 7 Acyl carrier protein + 7 CO2 + 8 H2O + 15 NADP+ + Cis-octadec-11-enoyl-[acyl-carrier protein] (n-C18:1) in the cytosol. Fatty acid biosynthesis (n-C18:1), encoded by WP_077990653.1 and WP_077990654.1 and WP_077990655.1 and WP_077991717.1 and WP_077991721.1 and WP_077991901.1.
- Dodecanoyl-ACP (n-C12:0ACP) + 2 H+ + Malonyl-[acyl-carrier protein] + NADPH => (R)-3-Hydroxytetradecanoyl-[acyl-carrier protein] + Acyl carrier protein + CO2 + NADP+ in the cytosol. 3-hydroxy-myristoyl-ACP synthesis, encoded by (WP_077990654.1 and WP_077991717.1) or (WP_077991717.1 and WP_077991721.1).
- Acetyl-CoA + H+ + Malonyl-[acyl-carrier protein] => Acetoacetyl-ACP + CO2 + CoA in the cytosol. Beta-ketoacyl-ACP synthase (2) (EC 2.3.1.180), encoded by WP_077991721.1 or WP_077991965.1.
- H+ + Malonyl-[acyl-carrier protein] => Acetyl-ACP + CO2 in the cytosol. Malonyl-ACP decarboxylase (EC 4.1.1.87), encoded by WP_077990654.1 or WP_077991721.1 or WP_077991965.1.
- Dodecanoyl-CoA (n-C12:0CoA) + FAD => Trans-Dodec-2-enoyl-CoA + FADH2 in the cytosol. Acyl-CoA dehydrogenase (dodecanoyl-CoA) (EC 1.3.99.3), encoded by WP_077990911.1 or WP_077990913.1 or WP_077992680.1.
- (S)-3-Hydroxydodecanoyl-CoA <=> Trans-Dodec-2-enoyl-CoA + H2O in the cytosol. 3-hydroxyacyl-CoA dehydratase (3-hydroxydodecanoyl-CoA) (EC 4.2.1.74), encoded by WP_077990928.1.
- FAD + Stearoyl-CoA (n-C18:0CoA) <=> FADH2 + Trans-Octadec-2-enoyl-CoA in the cytosol. Acyl-CoA dehydrogenase (octadecanoyl-CoA), encoded by WP_077990911.1 or WP_077990913.1 or WP_077992680.1.
- Octadecenoyl-CoA (n-C18:1CoA) <=> Trans-Octadec-2-enoyl-CoA in the cytosol. 3-cis-2-trans-enoyl-CoA isomerase (EC 5.3.3.8), encoded by WP_077990928.1.
- (S)-3-Hydroxyoctadecanoyl-CoA <=> H2O + Trans-Octadec-2-enoyl-CoA in the cytosol. 3-hydroxyacyl-CoA dehydratase (3-hydroxyoctadecanoyl-CoA) (EC 4.2.1.134), encoded by WP_077990928.1.
- 3-Oxododecanoyl-CoA + H+ + NADH <=> (S)-3-Hydroxydodecanoyl-CoA + NAD+ in the cytosol. 3-hydroxyacyl-CoA dehydrogenase (3-oxododecanoyl-CoA) (EC 1.1.1.35), encoded by WP_077990220.1.
- 3-Oxooctadecanoyl-CoA + H+ + NADH <=> (S)-3-Hydroxyoctadecanoyl-CoA + NAD+ in the cytosol. 3-hydroxyacyl-CoA dehydrogenase (3-oxooctadecanoyl-CoA), peroxisomal (EC 1.1.1.35), encoded by WP_077990220.1.
- (S)-3-Hydroxyoctadecanoyl-CoA + NAD+ => 3-Oxooctadecanoyl-CoA + H+ + NADH in the cytosol. 3-hydroxyacyl-CoA dehydrogenase (3-oxooctadecanoyl-CoA) (EC 1.1.1.35), no gene assigned.

Genes: WP_077990525.1, WP_077990844.1, WP_077990915.1, WP_077990247.1, WP_077990462.1, WP_077992389.1, WP_077992390.1, WP_077990911.1, WP_077990913.1, WP_077992680.1, WP_077990654.1, WP_077991721.1, WP_077991965.1, WP_077991719.1, WP_077990653.1, WP_077990655.1, WP_077991717.1, WP_077991901.1, WP_077990928.1, WP_077990918.1, WP_077990220.1, WP_077991715.1